One subsystem of AGORA2 Lactobacillus lindneri DSM 20690 JCM 11027, a genome-scale metabolic model of Lactobacillus lindneri DSM 20690 JCM 11027, version 2.01: 45 reactions and 24 genes.
Reactions are grouped by the subsystem they have in other AGORA2 strains.

1. 2,3-Cyclic UMP 3-nucleotidohydrolase, EC 3.1.4.16
   2,3-cyclic UMP(1-) + H2O => 3-UMP(2-) + H+  (cytoplasm)
   Genes: BHU33_RS06280

2. 2,3-Cyclic CMP 3-nucleotidohydrolase, EC 3.1.4.16
   2,3-Cyclic CMP + H2O => 3-cmp + H+  (cytoplasm)
   Genes: BHU33_RS06280

3. 2,3-Cyclic AMP 3-nucleotidohydrolase, EC 3.1.4.16
   2,3-Cyclic AMP + H2O => 3-AMP(2-) + H+  (cytoplasm)
   Genes: BHU33_RS06280

4. 2,3-Cyclic GMP 3-nucleotidohydrolase, EC 3.1.4.16
   2,3-Cyclic GMP + H2O => 3-GMP + H+  (cytoplasm)
   Genes: BHU33_RS06280

5. Adenylate Kinase, EC 2.7.4.3
   AMP + ATP <=> 2 ADP  (cytoplasm)
   Genes: BHU33_RS04575

6. ADPribose Diphosphatase, EC 3.6.1.13
   ADPribose + H2O => AMP + 2 H+ + alpha-D-Ribose 5-phosphate  (cytoplasm)
   Genes: BHU33_RS06580

7. 3, 5-Bisphosphate Nucleotidase, EC 3.1.3.7, 3.1.3.97
   H2O + adenosine 3,5-bismonophosphate(4-) => AMP + phosphate  (cytoplasm)

8. ATPcytidine 5-Phosphotransferase, EC 2.7.1.213, 2.7.1.48
   ATP + Cytidine => ADP + CMP + H+  (cytoplasm)
   Genes: BHU33_RS01525

9. cytidine kinase (GTP), EC 2.7.1.213, 2.7.1.48
   Cytidine + GTP => CMP + GDP + H+  (cytoplasm)
   Genes: BHU33_RS01525

10. ITPcytidine 5-phosphotransferase, EC 2.7.4.14
   Cytidine + ITP(3-) => CMP + H+ + IDP(3-)  (cytoplasm)
   Genes: BHU33_RS02030

11. Cytidylate Kinase (CMP), EC 2.7.4.14, 2.7.4.25
   ATP + CMP <=> ADP + CDP  (cytoplasm)
   Genes: BHU33_RS02030

12. Nucleoside-Diphosphate Kinase (ATP:CDP), EC 2.7.4.6
   ATP + CDP <=> ADP + CTP  (cytoplasm)

13. Ribonucleoside-Diphosphate Reductase (CDP), EC 1.17.4.1
   CDP + Reduced thioredoxin => dCDP + H2O + Oxidized thioredoxin  (cytoplasm)
   Genes: BHU33_RS00190 and BHU33_RS05990 and BHU33_RS00195

14. Cytidylate Kinase (dCMP), EC 2.7.4.13, 2.7.4.14, 2.7.4.25
   ATP + dCMP <=> ADP + dCDP  (cytoplasm)
   Genes: BHU33_RS02030

15. Nucleoside-Diphosphate Kinase (ATP:dCDP), EC 2.7.4.6
   ATP + dCDP <=> ADP + dCTP  (cytoplasm)

16. Deoxyadenosine Deaminase, EC 3.5.4.4
   2-deoxyadenosine + H2O + H+ => Deoxyinosine + Ammonium  (cytoplasm)
   Genes: BHU33_RS04025

17. Deoxyadenosine Kinase, EC 2.7.1.145, 2.7.1.74, 2.7.1.76
   ATP + 2-deoxyadenosine => ADP + dAMP(2-) + H+  (cytoplasm)
   Genes: (BHU33_RS02415 or BHU33_RS04280) and (BHU33_RS02415 or BHU33_RS04280)

18. ATP:AMP Phosphotransferase Ec:2.7.4.11
   ATP + dAMP(2-) <=> ADP + dADP  (cytoplasm)
   Genes: BHU33_RS04575

19. guanylate kinase (GMPdATP), EC 2.7.4.8
   dATP + GMP <=> dADP + GDP  (cytoplasm)
   Genes: BHU33_RS01650 or BHU33_RS04065

20. Deoxyuridine Kinase (ATP:Deoxyuridine), EC 2.7.1.145, 2.7.1.21
   ATP + Deoxyuridine => ADP + dUMP + H+  (cytoplasm)
   Genes: BHU33_RS00755

21. Thymidylate Synthase, EC 2.1.1.45
   dUMP + 5,10-Methylenetetrahydrofolate => 7,8-Dihydrofolate + dTMP  (cytoplasm)
   Genes: BHU33_RS01995

22. DTMP Kinase, EC 2.7.4.12, 2.7.4.13, 2.7.4.9
   ATP + dTMP => ADP + dTDP  (cytoplasm)
   Genes: BHU33_RS00245

23. Nucleoside-Diphosphate Kinase (ATP:dTDP), EC 2.7.4.6
   ATP + dTDP <=> ADP + dTTP  (cytoplasm)

24. Guanosine ribohydrolase, EC 3.2.2.1
   Guanosine + H2O => Guanine + D-ribose  (cytoplasm)
   Genes: BHU33_RS05550 or BHU33_RS06300

25. Inosine hydrolase, EC 3.2.2.8
   H2O + Inosine => Hypoxanthine + D-ribose  (cytoplasm)
   Genes: BHU33_RS06300 or BHU33_RS05550

26. Nucleoside-Diphosphate Kinase (ATP:GDP), EC 2.7.4.6
   ATP + GDP <=> ADP + GTP  (cytoplasm)

27. Nucleoside-Diphosphate Kinase (ATP:UDP), EC 2.7.4.6
   ATP + UDP <=> ADP + UTP  (cytoplasm)

28. CTP Synthase (NH3), EC 6.3.4.2
   ATP + Ammonium + UTP => ADP + CTP + 2 H+ + phosphate  (cytoplasm)
   Genes: BHU33_RS06950

29. UTPcytidine 5-phosphotransferase, EC 2.7.1.48
   Cytidine + UTP => CMP + H+ + UDP  (cytoplasm)
   Genes: BHU33_RS01525

30. Ribonucleoside-Diphosphate Reductase (ADP), EC 1.17.4.1
   ADP + Reduced thioredoxin => dADP + H2O + Oxidized thioredoxin  (cytoplasm)
   Genes: BHU33_RS00195 and BHU33_RS00190 and BHU33_RS05990

31. Ribonucleoside-Diphosphate Reductase (GDP), EC 1.17.4.1
   GDP + Reduced thioredoxin => dGDP + H2O + Oxidized thioredoxin  (cytoplasm)
   Genes: BHU33_RS00195 and BHU33_RS05990 and BHU33_RS00190

32. Deoxyguanylate Kinase (dGMP:ATP), EC 2.7.4.12, 2.7.4.13, 2.7.4.8
   ATP + dGMP <=> ADP + dGDP  (cytoplasm)
   Genes: BHU33_RS04065 or BHU33_RS01650

33. Nucleoside-Diphosphate Kinase (ATP:dGDP), EC 2.7.4.6
   ATP + dGDP <=> ADP + dGTP  (cytoplasm)

34. Nucleoside triphosphate tripolyhydrolase, EC 3.1.5.1
   dGTP + H2O => Deoxyguanosine + triphosphate(5-)  (cytoplasm)
   Genes: BHU33_RS06965

35. ATP:Deoxyguanosine 5-Phosphotransferase, EC 2.7.1.113
   ATP + Deoxyguanosine => ADP + dGMP + H+  (cytoplasm)
   Genes: (BHU33_RS04280 or BHU33_RS02415) and (BHU33_RS02415 or BHU33_RS04280)

36. adenylate kinase (Inorganic triphosphate), EC 2.7.4.3
   AMP + triphosphate(5-) <=> ADP + Diphosphate  (cytoplasm)
   Genes: BHU33_RS04575

37. Ribonucleoside-Diphosphate Reductase (UDP), EC 1.17.4.1
   Reduced thioredoxin + UDP => dUDP + H2O + Oxidized thioredoxin  (cytoplasm)
   Genes: BHU33_RS00190 and BHU33_RS05990 and BHU33_RS00195

38. Thymidine Kinase (ATP:Thymidine), EC 2.7.1.145, 2.7.1.21
   ATP + Thymidine => ADP + dTMP + H+  (cytoplasm)
   Genes: BHU33_RS00755

39. uridylate kinase (UMP), EC 2.7.4.22
   ATP + UMP => ADP + UDP  (cytoplasm)

40. Xanthosine hydrolase, EC 3.2.2.8
   H2O + xanthosine => D-ribose + Xanthine  (cytoplasm)
   Genes: BHU33_RS06300 or BHU33_RS05550

41. Adenylosuccinate Synthase, EC 6.3.4.4
   L-aspartate + GTP + IMP => N6-(1,2-Dicarboxyethyl)-AMP + GDP + 2 H+ + phosphate  (cytoplasm)
   Genes: BHU33_RS03695

42. Guanylate Kinase (GMP:ATP), EC 2.7.4.8
   ATP + GMP <=> ADP + GDP  (cytoplasm)
   Genes: BHU33_RS01650 or BHU33_RS04065

43. GMP Reductase, EC 1.7.1.7
   GMP + 2 H+ + NADPH => IMP + NADP+ + Ammonium  (cytoplasm)
   Genes: BHU33_RS05365

44. IMP Dehydrogenase, EC 1.1.1.205
   H2O + IMP + NAD+ => H+ + NADH + Xanthosine 5-phosphate  (cytoplasm)
   Genes: BHU33_RS03350

45. GMP Synthase, EC 6.3.5.2
   ATP + L-glutamine + H2O + Xanthosine 5-phosphate => AMP + L-glutamate + GMP + 2 H+ + Diphosphate  (cytoplasm)
   Genes: BHU33_RS03345

Genes: BHU33_RS06280, BHU33_RS04575, BHU33_RS06580, BHU33_RS03695, BHU33_RS06950, BHU33_RS01525, BHU33_RS02030, BHU33_RS04025, BHU33_RS02415, BHU33_RS04280, BHU33_RS04065, BHU33_RS01650, BHU33_RS00245, BHU33_RS00755, BHU33_RS05365, BHU33_RS03345, BHU33_RS05550, BHU33_RS06300, BHU33_RS03350, BHU33_RS06965, BHU33_RS00195, BHU33_RS00190, BHU33_RS05990, BHU33_RS01995

Subsystem: Nucleotide interconversion